One subsystem of AGORA2 Eggerthella lenta 28B, a genome-scale metabolic model of Eggerthella lenta 28B, version 2.01: 12 reactions and 24 genes.

reaction | equation | compartment | EC | gene rule | PMID
5aizc decarboxylase | 5-amino-1-(5-phospho-D-ribosyl)imidazole-4-carboxylate + H+ -> 5-amino-1-(5-phospho-D-ribosyl)imidazole + CO2 | cytosol | 4.1.1.21 | (unknown gene and (Eggerthella_lenta_28B.CDS.1472 or Eggerthella_lenta_28B.CDS.1472_CDS)) or (Eggerthella_lenta_28B.CDS.1472 or Eggerthella_lenta_28B.CDS.1472_CDS) | -
5-Hydroxyisourate amidohydrolase | 5-Hydroxyisourate + H2O <-> 5-Hydroxy-2-oxo-4-ureido-2,5-dihydro-1H-imidazole-5-carboxylate + H+ | cytosol | - | Eggerthella_lenta_28B.CDS.1330_CDS or Eggerthella_lenta_28B.CDS.1330 | -
adenosine hydrolase | Adenosine + H2O -> Adenine + D-ribose | cytosol | 3.2.2.8 | Eggerthella_lenta_28B.CDS.1586_CDS or Eggerthella_lenta_28B.CDS.1586 or Eggerthella_lenta_28B.CDS.945_CDS or Eggerthella_lenta_28B.CDS.945 | -
Purine-Nucleoside Phosphorylase (Deoxyadenosine) | 2-deoxyadenosine + phosphate <-> 2-Deoxy-D-ribose 1-phosphate + Adenine | cytosol | 2.4.2.1 | Eggerthella_lenta_28B.CDS.3087 or Eggerthella_lenta_28B.CDS.3087_CDS | -
Purine-Nucleoside Phosphorylase (Deoxyguanosine) | Deoxyguanosine + phosphate <-> 2-Deoxy-D-ribose 1-phosphate + Guanine | cytosol | 2.4.2.1, 2.4.2.4 | Eggerthella_lenta_28B.CDS.3087 or Eggerthella_lenta_28B.CDS.3087_CDS | -
Purine-Nucleoside Phosphorylase (Deoxyinosine) | Deoxyinosine + phosphate <-> 2-Deoxy-D-ribose 1-phosphate + Hypoxanthine | cytosol | 2.4.2.1, 2.4.2.4 | Eggerthella_lenta_28B.CDS.3087 or Eggerthella_lenta_28B.CDS.3087_CDS | -
Purine-Nucleoside Phosphorylase (Inosine) | Inosine + phosphate <-> Hypoxanthine + alpha-D-Ribose 1-phosphate | cytosol | 2.4.2.1, 2.4.2.15 | Eggerthella_lenta_28B.CDS.3087_CDS or Eggerthella_lenta_28B.CDS.3087 | -
Purine-Nucleoside Phosphorylase (Guanosine) | Guanosine + phosphate <-> Guanine + alpha-D-Ribose 1-phosphate | cytosol | 2.4.2.1, 2.4.2.15 | Eggerthella_lenta_28B.CDS.3087_CDS or Eggerthella_lenta_28B.CDS.3087 | -
5-Nucleotidase (IMP) | H2O + IMP -> Inosine + phosphate | cytosol | 3.1.3.5, 3.1.3.99 | Eggerthella_lenta_28B.CDS.2426 or Eggerthella_lenta_28B.CDS.2426_CDS | -
5-Ureido-4-imidazole carboxylate hydrolase | 5-Ureido-4-imidazole carboxylate + H2O + 2 H+ <-> 4-Amino-5-imidazolecarboxylic acid + CO2 + Ammonium | cytosol | - | Eggerthella_lenta_28B.CDS.1154 or Eggerthella_lenta_28B.CDS.62_CDS or Eggerthella_lenta_28B.CDS.62 or Eggerthella_lenta_28B.CDS.1154_CDS or Eggerthella_lenta_28B.CDS.69_CDS or Eggerthella_lenta_28B.CDS.1724_CDS or Eggerthella_lenta_28B.CDS.69 or Eggerthella_lenta_28B.CDS.1724 | -
Ureidoglycine aminohydrolase | H2O + Ureidoglycine <-> Ammonium + (-)-Ureidoglycolate | cytosol | 3.5.3.26 | Eggerthella_lenta_28B.CDS.69 or Eggerthella_lenta_28B.CDS.1724 or Eggerthella_lenta_28B.CDS.69_CDS or Eggerthella_lenta_28B.CDS.1724_CDS or Eggerthella_lenta_28B.CDS.1154_CDS or Eggerthella_lenta_28B.CDS.62 or Eggerthella_lenta_28B.CDS.62_CDS or Eggerthella_lenta_28B.CDS.1154 | -
xanthine phosphoribosyltransferase | 5-Phospho-alpha-D-ribose 1-diphosphate + Xanthine -> Diphosphate + Xanthosine 5-phosphate | cytosol | 2.4.2.22, 2.4.2.8 | (Eggerthella_lenta_28B.CDS.1786_CDS or Eggerthella_lenta_28B.CDS.1786) or (Eggerthella_lenta_28B.CDS.1661 or Eggerthella_lenta_28B.CDS.1661_CDS) | -

Subsystem: Purine catabolism